Carbapenem biosynthesis - Parachlamydia acanthamoebae
KEGG pathway puv00332
Organism: Parachlamydia acanthamoebae (Prokaryotes > Bacteria > Chlamydiota > Parachlamydia)
Projected from a reference pathway through KEGG orthologs, so not all of it need apply to this organism.
Class: Metabolism > Biosynthesis of other secondary metabolites

Reactions:
* L-Glutamate => L-Glutamyl 5-phosphate. ATP + L-Glutamate <=> ADP + L-Glutamyl 5-phosphate (R00239, EC 2.7.2.11). Catalysed by glutamate 5-kinase: proB (PUV_05920).
* L-Glutamyl 5-phosphate => L-Glutamate 5-semialdehyde. L-Glutamate 5-semialdehyde + Orthophosphate + NADP+ <=> L-Glutamyl 5-phosphate + NADPH + H+ (R03313, EC 1.2.1.41). Catalysed by glutamate-5-semialdehyde dehydrogenase: proA (PUV_05910).
